Protoheme biosynthesis in Corallococcus interemptor

Class: Porphyrin-containing compound metabolism. Proteins placed by automatic annotation (unreviewed entries).

Sub-pathway: protoheme from protoporphyrin-IX
Step 1 of 1: protoporphyrin ferrochelatase (EC 4.98.1.1); coproporphyrin ferrochelatase (EC 4.99.1.9). Genes: hemH (D7X96_37645, A0A3A8PSC2)
  heme b + 2 H(+) = protoporphyrin IX + Fe(2+) [RHEA:22584]
  Fe-coproporphyrin III + 2 H(+) = coproporphyrin III + Fe(2+) [RHEA:49572]
